DTTP biosynthesis in Allosphingosinicella ginsenosidimutans

Class: Pyrimidine metabolism. Proteins placed by automatic annotation (unreviewed entries).

Member: thymidylate synthase (EC 2.1.1.45). Genes: thyA (FRZ32_04290, A0A5C6TRG0)
  dUMP + (6R)-5,10-methylene-5,6,7,8-tetrahydrofolate = 7,8-dihydrofolate + dTMP [RHEA:12104]
